Pentose phosphate pathway in Dokdonella immobilis

Class: Carbohydrate degradation. Proteins placed by automatic annotation (unreviewed entries).

Sub-pathway: D-ribose 5-phosphate from D-ribulose 5-phosphate (non-oxidative stage)
Step 1 of 1: ribose-5-phosphate isomerase (EC 5.3.1.6). Genes: rpiA (SAMN05216289_10876, A0A1I4X7Q1)
  aldehydo-D-ribose 5-phosphate = D-ribulose 5-phosphate [RHEA:14657]

Sub-pathway: D-ribulose 5-phosphate from D-glucose 6-phosphate (oxidative stage)
Step 1 of 3: glucose-6-phosphate dehydrogenase (NADP(+)) (EC 1.1.1.49); glucose-6-phosphate dehydrogenase [NAD(P)(+)] (EC 1.1.1.363). Genes: zwf (SAMN05216289_104107, A0A1I4W8Z9)
  D-glucose 6-phosphate + NADP(+) = 6-phospho-D-glucono-1,5-lactone + NADPH + H(+) [RHEA:15841]
Step 2 of 3: 6-phosphogluconolactonase (EC 3.1.1.31). Genes: pgl (SAMN05216289_104108, A0A1I4W8V4)
  6-phospho-D-glucono-1,5-lactone + H2O = 6-phospho-D-gluconate + H(+) [RHEA:12556]
